A KEGG organism pathway
Organism: Neogale vison (American mink) (Eukaryotes > Animals > Mammals > Carnivora)
Derived from the reference map by orthology, which does not show that the pathway is active here.

## Interactions and regulation (reference wiring, genes placed by orthology)
* CRB2/CRB1 binds CRB2/CRB1.
* CDH1/122914642 [CDH1] binds CDH1/122914642 [CDH1].
* PARD3 binds PARD6G/PARD6A/PARD6B.
* PARD6G/PARD6A/PARD6B binds PRKCZ/PRKCI.
* PATJ binds PALS1.
* PALS1 binds AMOT.
* AMOT binds YAP1/WWTR1.
* AJUBA/LIMD1/WTIP inhibits SAV1 and LATS1/LATS2/122907409 [LATS1_2].
* LATS1/LATS2/122907409 [LATS1_2] inhibits YAP1/WWTR1 by phosphorylation.
* The complex of LLGL2/LLGL1 + SCRIB + DLG1 group (DLG1, DLG2, DLG3, DLG4, DLG5) indirectly inhibits YAP1/WWTR1.
* The complex of WWC1 + NF2 + FRMD6 indirectly activates STK3.
* STK3 activates LATS1/LATS2/122907409 [LATS1_2] and MOB1B/MOB1A by phosphorylation.
* FBXW11/BTRC inhibits YAP1/WWTR1.
* CSNK1D/122892502 [CSNK1E] inhibits YAP1/WWTR1.
* The complex of YAP1/WWTR1 + TP73 induces expression of BBC3.
* The complex of YAP1/WWTR1 + TEAD4 group (TEAD4, TEAD3, TEAD2, TEAD1) induces expression of CCN2 and GLI2.
* TGFB1/TGFB2/TGFB3 activates TGFBR1/TGFBR2.
* TGFBR1/TGFBR2 activates SMAD2/SMAD3 by phosphorylation.
* SMAD2/SMAD3 activates BMPR1A/BMPR1B/BMPR2 and SMAD1 by phosphorylation.
* SMAD2/SMAD3 binds SMAD4.
* BMPR1A/BMPR1B/BMPR2 activates SMAD1 by phosphorylation.
* SMAD1 binds SMAD4.
* YAP1 inhibits TGFBR1/TGFBR2 and SMAD2/SMAD3.
* RASSF6 inhibits STK3.
* RASSF1 activates STK3.
* PPP2CB group (PPP2CB, PPP2R1A, PPP2R1B, PPP2R2B, PPP2R2A, PPP2R2C, PPP2R2D, 122891679 [PPP2C]) inhibits STK3 by dephosphorylation.
* PPP2CB group activates YAP1/WWTR1 by dephosphorylation.
* The complex of PPP1CC/PPP1CA/PPP1CB + TP53BP2 activates YAP1/WWTR1 by dephosphorylation.
* YAP1/WWTR1 induces expression of AREG, BIRC5, ITGB2 and FGF1.
* The complex of SMAD4 + YAP1/WWTR1 + SMAD2/SMAD3 induces expression of SERPINE1 and CCN2.
* BMP2 group (BMP2, BMP4, BMP5, BMP6, BMP7, BMP8A, BMP8B, GDF5, GDF6, GDF7, AMH) activates BMPR1A/BMPR1B/BMPR2.
* WNT1 group (WNT1, WNT2B, WNT2, WNT3, WNT3A, WNT4, WNT5B, WNT5A, WNT6, WNT7B, WNT7A, WNT9B, WNT9A, WNT10B, WNT10A, WNT11, WNT16) activates FZD7 group (FZD7, FZD1, FZD2, FZD3, FZD4, FZD8, FZD5, FZD6, FZD9, FZD10).
* FZD7 group activates DVL1/DVL2/DVL3.
* The complex of CSNK1D/122892502 [CSNK1E] + DVL1/DVL2/DVL3 inhibits GSK3B.
* GSK3B inhibits the complex of CTNNB1 + APC2/APC + AXIN1/AXIN2 by phosphorylation.
* The complex of WWTR1 + YWHAZ group (YWHAZ, YWHAQ, YWHAB, YWHAE, YWHAG, YWHAH, 122889837 [YWHAB_Q_Z], 122917340 [YWHAB_Q_Z]) inhibits CSNK1D/122892502 [CSNK1E].
* CTNNB1 activates TCF7 group (TCF7, TCF7L1, TCF7L2, LEF1).
* The complex of SMAD1 + SMAD4 + YAP1 induces expression of ID1 and ID2.
* The complex of TCF7 group + TEAD4 group + YAP1 induces expression of AXIN1/AXIN2, NKD1, MYC, CCND1/CCND2/CCND3, SOX2, SNAI2 and BIRC2/BIRC5/122912258 [BIRC2_3].
* ACTB/ACTG1 indirectly activates STK3.
* CTNNA1/CTNNA2/122900720 [CTNNA] activates YWHAZ group.
* YWHAZ group binds YAP1/WWTR1.

## Genes
* WNT2B (122900330): wingless-type MMTV integration site family, member 2 [K00182]
* WNT2 (122905010): wingless-type MMTV integration site family, member 2 [K00182]
* WNT3 (122906111): wingless-type MMTV integration site family, member 3 [K00312]
* WNT3A (122915172): wingless-type MMTV integration site family, member 3 [K00312]
* WNT4 (122899549): wingless-type MMTV integration site family, member 4 [K00408]
* WNT5B (122892672): wingless-type MMTV integration site family, member 5 [K00444]
* WNT5A (122909332): wingless-type MMTV integration site family, member 5 [K00444]
* WNT6 (122901741): wingless-type MMTV integration site family, member 6 [K00445]
* WNT7B (122891888): wingless-type MMTV integration site family, member 7 [K00572]
* WNT7A (122909162): wingless-type MMTV integration site family, member 7 [K00572]
* WNT9B (122907313): wingless-type MMTV integration site family, member 9 [K01064]
* WNT9A (122915177): wingless-type MMTV integration site family, member 9 [K01064]
* WNT10B (122891306): wingless-type MMTV integration site family, member 10 [K01357]
* WNT10A (122902316): wingless-type MMTV integration site family, member 10 [K01357]
* WNT11 (122912568): wingless-type MMTV integration site family, member 11 [K01384]
* WNT16 (122905021): wingless-type MMTV integration site family, member 16 [K01558]
* APC2 (122909947): adenomatous polyposis coli protein 2 isoform X1 [K02085]
* APC (122916772): adenomatous polyposis coli protein isoform X1 [K02085]
* CTNNB1 (122908975): catenin beta-1 [K02105]
* AXIN1 (122896100): axin 1 [K02157]
* FZD2 (122906136): frizzled 2 [K02235]
* FZD3 (122889673): frizzled 3 [K02329]
* DVL1 (122899331): segment polarity protein dishevelled [K02353]
* DVL2 (122906684): segment polarity protein dishevelled [K02353]
* DVL3 (122908751): segment polarity protein dishevelled [K02353]
* FZD4 (122912512): frizzled 4 [K02354]
* FZD8 (122892086): frizzled 5/8 [K02375]
* FZD5 (122902247): frizzled 5/8 [K02375]
* FZD6 (122904381): frizzled 6 [K02376]
* FZD7 (122902199): frizzled 1/7 [K02432]
* FZD1 (122904799): frizzled 1/7 [K02432]
* TCF7 (122891699): transcription factor 7 isoform X1 [K02620]
* FZD9 (122895396): frizzled 9/10 [K02842]
* FZD10 (122901982): frizzled 9/10 [K02842]
* GSK3B (122908538): glycogen synthase kinase-3 beta isoform X1 [K03083; EC 2.7.11.26]
* WNT1 (122891308): wingless-type MMTV integration site family, member 1 [K03209]
* NKD1 (122911462): naked cuticle [K03213]
* FBXW11 (122892891): F-box/WD repeat-containing protein 11 isoform X1 [K03362]
* BTRC (122901034): F-box/WD repeat-containing protein 1A isoform X1 [K03362]
* PPP2R1A (122911710): serine/threonine-protein phosphatase 2A 65 kDa regulatory subunit A alpha isoform [K03456]
* PPP2R1B (122912265): serine/threonine-protein phosphatase 2A 65 kDa regulatory subunit A beta isoform isoform X1 [K03456]
* SERPINE1 (122895984): plasminogen activator inhibitor 1 [K03982]
* PARD3 (122892009): partitioning defective 3 homolog isoform X1 [K04237]
* PPP2R2B (122889649): serine/threonine-protein phosphatase 2A 55 kDa regulatory subunit B beta isoform isoform X1 [K04354]
* PPP2R2A (122889741): serine/threonine-protein phosphatase 2A 55 kDa regulatory subunit B alpha isoform isoform X1 [K04354]
* PPP2R2C (122890558): protein phosphatase 2, regulatory subunit B, gamma isoform X1 [K04354]
* PPP2R2D (122901225): serine/threonine-protein phosphatase 2A 55 kDa regulatory subunit B delta isoform isoform X1 [K04354]
* MYC (122904298): myc proto-oncogene protein [K04377]
* PPP2CB (122889911): serine/threonine-protein phosphatase 2A catalytic subunit beta isoform [K04382; EC 3.1.3.16]
* 122891679: serine/threonine-protein phosphatase 2A catalytic subunit alpha isoform isoform X1 [K04382; EC 3.1.3.16]
* AXIN2 (122906060): axin-2 isoform X1 [K04385]
* TGFBR2 (122909050): TGF-beta receptor type-2 isoform X1 [K04388; EC 2.7.11.30]
* STK3 (122904404): serine/threonine-protein kinase 3 [K04412]
* TCF7L1 (122915045): transcription factor 7-like 1 isoform X1 [K04490]
* TCF7L2 (122901120): transcription factor 7-like 2 isoform X1 [K04491]
* LEF1 (122889282): lymphoid enhancer-binding factor 1 isoform X1 [K04492]
* SMAD2 (122902898): mothers against decapentaplegic homolog 2 isoform X1 [K04500]
* SMAD4 (122902875): mothers against decapentaplegic homolog 4 isoform X1 [K04501]
* CCND1 (122913270): G1/S-specific cyclin-D1 [K04503]
* BMP4 (122893660): bone morphogenetic protein 4 [K04662]
* BMP5 (122909244): bone morphogenetic protein 5 [K04663]
* GDF5 (122915577): growth differentiation factor 5 [K04664]
* AMH (122910272): anti-mullerian hormone [K04665]
* BMPR2 (122902204): bone morphogenetic protein receptor type-2 [K04671; EC 2.7.11.30]
* BMPR1A (122900858): bone morphogenetic protein receptor type-1A [K04673; EC 2.7.11.30]
* TGFBR1 (122917415): TGF-beta receptor type-1 isoform X1 [K04674; EC 2.7.11.30]
* SMAD1 (122889612): mothers against decapentaplegic homolog 1 [K04676]
* ID1 (122915599): DNA-binding protein inhibitor ID-1 [K04680]
* CDH1 (122911306): cadherin-1 [K05689]
* 122914642: cadherin-1-like [K05689]
* CTNNA1 (122891123): catenin alpha-1 [K05691]
* 122900720: catenin alpha [K05691]
* CTNNA2 (122915037): catenin alpha-2 isoform X1 [K05691]
* ACTB (122895995): actin, cytoplasmic 1 [K05692]
* ACTG1 (122905894): actin, cytoplasmic 2 [K05692]
* SNAI2 (122904609): zinc finger protein SNAI2 [K05706]
* PRKCI (122908688): protein kinase C iota type isoform X1 [K06069; EC 2.7.11.13]
* PALS1 (122893966): protein PALS1 isoform X1 [K06091]
* PATJ (122900033): inaD-like protein isoform X1 [K06092]
* PARD6G (122902788): partitioning defective 6 homolog gamma [K06093]
* PARD6A (122911337): partitioning defective 6 homolog alpha isoform X1 [K06093]
* PARD6B (122915972): partitioning defective 6 homolog beta isoform X1 [K06093]
* LLGL2 (122905987): LLGL scribble cell polarity complex component 2 isoform X1 [K06094]
* LLGL1 (122906866): lethal(2) giant larvae protein homolog 1 isoform X1 [K06094]
* PPP1CC (122903431): serine/threonine-protein phosphatase PP1-gamma catalytic subunit [K06269; EC 3.1.3.16]
* PPP1CA (122913185): serine/threonine-protein phosphatase PP1-alpha catalytic subunit [K06269; EC 3.1.3.16]
* PPP1CB (122915195): serine/threonine-protein phosphatase PP1-beta catalytic subunit [K06269; EC 3.1.3.16]
* ITGB2 (122908229): integrin beta-2 [K06464]
* YWHAE (122906357): 14-3-3 protein epsilon [K06630]
* MOB1B (122890105): MOB kinase activator 1 [K06685]
* MOB1A (122914999): MOB kinase activator 1 [K06685]
* CCN2 (122906598): CCN family member 2 [K06827]
* BIRC5 (122905937): baculoviral IAP repeat-containing protein 5 [K08731]
* LATS1 (122905485): serine/threonine-protein kinase LATS1 [K08791; EC 2.7.11.1]
* LATS2 (122906911): serine/threonine-protein kinase LATS2 [K08791; EC 2.7.11.1]
* 122907409: LOW QUALITY PROTEIN: serine/threonine-protein kinase LATS2-like [K08791; EC 2.7.11.1]
* CSNK1D (122905864): casein kinase I isoform X1 [K08959; EC 2.7.11.1]
* 122892502: casein kinase I isoform X1 [K08960; EC 2.7.11.1]
* TEAD4 (122891196): transcriptional enhancer factor TEF-3 isoform X1 [K09448]
* TEAD3 (122904197): transcriptional enhancer factor TEF-5 [K09448]
* TEAD2 (122911829): transcriptional enhancer factor TEF-4 isoform X1 [K09448]
* TEAD1 (122912735): transcriptional enhancer factor TEF-1 isoform X1 [K09448]
* AREG (122889423): amphiregulin [K09782]
* RASSF1 (122909394): Ras association domain-containing protein 1 [K09850]
* RASSF6 (122889370): Ras association domain-containing protein 6 [K09854]
* BBC3 (122911902): bcl-2-binding component 3 [K10132]
* TP73 (122899366): tumor protein p73 isoform X1 [K10148]
* CCND2 (122892551): G1/S-specific cyclin-D2 isoform X1 [K10151]
* CCND3 (122908116): G1/S-specific cyclin-D3 isoform X1 [K10152]
* DLG4 (122906683): disks large homolog 4 isoform X1 [K11828]
* DLG2 (122912526): disks large homolog 2 isoform X1 [K12075]
* DLG1 (122908825): disks large homolog 1 isoform X1 [K12076]
* TGFB1 (122912064): transforming growth factor beta-1 proprotein isoform X1 [K13375]
* TGFB2 (122918428): transforming growth factor beta-2 proprotein isoform X1 [K13376]
* TGFB3 (122893231): transforming growth factor beta-3 proprotein [K13377]
* BMPR1B (122889378): bone morphogenetic protein receptor type-1B isoform X1 [K13578; EC 2.7.11.30]
* BIRC2 (122912257): baculoviral IAP repeat-containing protein 2 isoform X1 [K16060]
* 122912258: baculoviral IAP repeat-containing protein 2/3 [K16060]
* SCRIB (122904243): protein scribble homolog isoform X1 [K16175]
* 122889837: 14-3-3 protein beta/theta/zeta [K16197]
* YWHAZ (122904393): 14-3-3 protein zeta/delta [K16197]
* YWHAQ (122915324): 14-3-3 protein theta [K16197]
* YWHAB (122916044): 14-3-3 protein beta/alpha [K16197]
* 122917340: 14-3-3 protein beta/theta/zeta [K16197]
* YWHAG (122896140): 14-3-3 protein gamma [K16198]
* YWHAH (122903233): 14-3-3 protein eta [K16198]
* BMP6 (122912624): bone morphogenetic protein 6 [K16620]
* BMP7 (122915947): bone morphogenetic protein 7 [K16621]
* BMP8A (122899791): bone morphogenetic protein 8 [K16622]
* BMP8B (122899799): bone morphogenetic protein 8 [K16622]
* CRB2 (122917267): protein crumbs [K16681]
* CRB1 (122918751): protein crumbs [K16681]
* AJUBA (122894703): LIM domain-containing protein ajuba [K16682]
* LIMD1 (122909499): LIM domain-containing protein 1 [K16682]
* WTIP (122911527): Wilms tumor protein 1-interacting protein [K16682]
* NF2 (122903276): merlin isoform X1 [K16684]
* WWC1 (122893037): protein KIBRA [K16685]
* SAV1 (122893056): scaffold protein salvador [K16686]
* YAP1 (122912260): transcriptional coactivator YAP1 [K16687]
* SOX2 (122908727): transcription factor SOX-2 [K16796]
* GLI2 (122902743): zinc finger protein GLI2 [K16798]
* AMOT (122896439): angiomotin isoform X1 [K16819]
* WWTR1 (122908593): WW domain-containing transcription regulator protein 1 [K16820]
* FRMD6 (122893912): FERM domain-containing protein 6 [K16822]
* TP53BP2 (122918703): apoptosis-stimulating of p53 protein 2 [K16823]
* ID2 (122915333): DNA-binding protein inhibitor ID-2 [K17693]
* FGF1 (122889883): fibroblast growth factor 1 isoform X1 [K18496]
* PRKCZ (122899350): protein kinase C zeta type isoform X1 [K18952; EC 2.7.11.13]
* GDF6 (122904423): growth differentiation factor 6 [K20012]
* GDF7 (122915807): growth differentiation factor 7 [K20013]
* DLG3 (122896321): disks large homolog 3 isoform X1 [K21098]
* BMP2 (122916253): bone morphogenetic protein 2 [K21283]
* SMAD3 (122894006): mothers against decapentaplegic homolog 3 isoform X1 [K23605]
* DLG5 (122900826): discs large protein 5 [K24050]

The pathway described above: Hippo signaling pathway - Neogale vison (American mink)
KEGG pathway nvs04390
Class: Environmental Information Processing > Signal transduction
